alpha-Linolenic acid metabolism - Molothrus aeneus (bronzed cowbird)
KEGG pathway maen00592
Organism: Molothrus aeneus (bronzed cowbird) (Eukaryotes > Animals > Birds > Passeriformes)
Derived from the reference map by orthology, which does not show that the pathway is active here.
Only part of this genome's gene assignments is listed here.
Class: Metabolism > Lipid metabolism

Reactions
  OPC8-CoA => trans-2-Enoyl-OPC8-CoA. OPC8-CoA + FAD <=> trans-2-Enoyl-OPC8-CoA + FADH2 (R07888, EC 1.3.3.6). Catalysed by acyl-CoA oxidase: ACOX3 (136555723), ACOX1 (136566583).
  3-Oxo-OPC8-CoA => OPC6-CoA. OPC6-CoA + Acetyl-CoA <=> CoA + 3-Oxo-OPC8-CoA (R07891, EC 2.3.1.16). Catalysed by acetyl-CoA acyltransferase 1: ACAA1 (136557126).
  OPC6-CoA => trans-2-Enoyl-OPC6-CoA. OPC6-CoA + FAD <=> trans-2-Enoyl-OPC6-CoA + FADH2 (R07892, EC 1.3.3.6). Catalysed by acyl-CoA oxidase: ACOX3, ACOX1.
  3-Oxo-OPC6-CoA => OPC4-CoA. OPC4-CoA + Acetyl-CoA <=> CoA + 3-Oxo-OPC6-CoA (R07895, EC 2.3.1.16). Catalysed by acetyl-CoA acyltransferase 1: ACAA1.
  OPC4-CoA => trans-2-Enoyl-OPC4-CoA. OPC4-CoA + FAD <=> trans-2-Enoyl-OPC4-CoA + FADH2 (R07896, EC 1.3.3.6). Catalysed by acyl-CoA oxidase: ACOX3, ACOX1.
  3-Oxo-OPC4-CoA => (+)-7-Isojasmonic acid CoA. (+)-7-Isojasmonic acid CoA + Acetyl-CoA <=> CoA + 3-Oxo-OPC4-CoA (R07899, EC 2.3.1.16). Catalysed by acetyl-CoA acyltransferase 1: ACAA1.
  (9Z,12Z,15Z)-Octadecatrienoic acid => Stearidonic acid. (9Z,12Z,15Z)-Octadecatrienoic acid + Reduced acceptor + Oxygen <=> Stearidonic acid + Acceptor + 2 H2O (R07861, EC 1.14.19.-). Catalysed by acyl-CoA 6-desaturase (Delta-6 desaturase): 136558339.
  Phosphatidylcholine => (9Z,12Z,15Z)-Octadecatrienoic acid. Phosphatidylcholine + H2O <=> 1-Acyl-sn-glycero-3-phosphocholine + (9Z,12Z,15Z)-Octadecatrienoic acid (R07859, EC 3.1.1.4). Catalysed by secretory phospholipase A2: PLA2G12A (136555953), PLA2G12B (136559257), PLA2G10 (136563452), PLA2G1B (136564463), 136565508, 136565509, 136565549, 136568923; phospholipase B1, membrane-associated: PLB1 (136555261); cytosolic phospholipase A2: 136557477; calcium-independent phospholipase A2: PLA2G6 (136556779).
